Folate metabolism in Bifidobacterium thermacidophilum subsp thermacidophilum DSM 15837
Subsystem of AGORA2 Bifidobacterium thermacidophilum subsp thermacidophilum DSM 15837, a genome-scale metabolic model of Bifidobacterium thermacidophilum subsp thermacidophilum DSM 15837, version 2.01. It holds 21 reactions and 13 genes.

- chorismate + L-glutamine -> 4-amino-4-deoxychorismate + L-glutamate in the cytosol. 4-amino-4-deoxychorismate synthase (EC 2.6.1.85), encoded by g.239981.CDS.1721.
- 4-amino-4-deoxychorismate -> 4-Aminobenzoate + proton + Pyruvate in the cytosol. 4-aminobenzoate synthase (EC 4.1.3.38), encoded by g.239981.CDS.997.
- 2-Amino-4-hydroxy-6-hydroxymethyl-7,8-dihydropteridine + 4-Aminobenzoate -> Dihydropteroate + Water in the cytosol. dihydropteroate synthase (EC 2.5.1.15), encoded by g.239981.CDS.758.
- ATP + Dihydropteroate + L-glutamate -> ADP + 7,8-Dihydrofolate + proton + hydrogenphosphate in the cytosol. dihydrofolate synthase (EC 6.3.2.12), encoded by g.239981.CDS.838 and g.239981.CDS.838.
- 7,8-Dihydrofolate + Nicotinamide adenine dinucleotide phosphate <-> Folate + Nicotinamide adenine dinucleotide phosphate - reduced in the cytosol. dihydrofolate reductase (EC 1.5.1.3), encoded by g.239981.CDS.785.
- 7,8-Dihydrofolate + proton + Nicotinamide adenine dinucleotide phosphate - reduced <-> Nicotinamide adenine dinucleotide phosphate + 5,6,7,8-Tetrahydrofolate in the cytosol. Dihydrofolate Reductase (EC 1.5.1.3), encoded by g.239981.CDS.785.
- ATP + L-glutamate + 5,6,7,8-Tetrahydrofolate -> ADP + proton + hydrogenphosphate + Tetrahydrofolyl-[Glu](2) in the cytosol. TetrahydrofolateL-glutamate gamma-ligase (ADP-forming) (EC 6.3.2.17), encoded by g.239981.CDS.838 and g.239981.CDS.838.
- ATP + Formate + 5,6,7,8-Tetrahydrofolate -> 10-Formyltetrahydrofolate + ADP + hydrogenphosphate in the cytosol. Formate-Tetrahydrofolate Ligase (EC 6.3.2.17), encoded by g.239981.CDS.1501.
- 10-Formyltetrahydrofolate + ATP + 4 L-glutamate -> 10-formyltetrahydrofolate-[Glu](5) + ADP + 3 Water + proton + hydrogenphosphate in the cytosol. Folylpolyglutamate Synthetase (10Fthf) (EC 6.3.2.17), encoded by g.239981.CDS.838 and g.239981.CDS.838.
- Water + 5,10-Methenyltetrahydrofolate <-> 10-Formyltetrahydrofolate + proton in the cytosol. Methenyltetrahydrofolate Cyclohydrolase (EC 3.5.4.9), encoded by g.239981.CDS.1501 or (g.239981.CDS.155 and g.239981.CDS.155).
- 5-Formiminotetrahydrofolate + L-glutamate <-> N-Formimidoyl-L-glutamate + proton + 5,6,7,8-Tetrahydrofolate in the cytosol. Glutamate formiminotransferase (EC 2.1.2.5) @ Glutamate formyltransferase, encoded by g.239981.CDS.1544.
- 2-Amino-4-hydroxy-6-hydroxymethyl-7,8-dihydropteridine diphosphate + 4-Aminobenzoate -> Dihydropteroate + Diphosphate in the cytosol. dihydropteroate synthase (EC 2.5.1.15), encoded by g.239981.CDS.758.
- 7,8-dihydroneopterin 3-triphosphate(4-) + 3 Water -> Dihydroneopterin + 2 proton + 3 hydrogenphosphate in the cytosol. alkaline phosphatase (Dihydroneopterin) (EC 3.1.3.1), encoded by g.239981.CDS.880.
- Dihydroneopterin -> 2-Amino-4-hydroxy-6-hydroxymethyl-7,8-dihydropteridine + glycolaldehyde in the cytosol. dihydroneopterin aldolase (EC 4.1.2.25), encoded by g.239981.CDS.580 or g.239981.CDS.65.
- 2-Amino-4-hydroxy-6-hydroxymethyl-7,8-dihydropteridine + ATP -> 2-Amino-4-hydroxy-6-hydroxymethyl-7,8-dihydropteridine diphosphate + AMP + proton in the cytosol. 2-amino-4-hydroxy-6-hydroxymethyldihydropteridine diphosphokinase (EC 2.7.6.3), encoded by g.239981.CDS.65.
- 5-Methyltetrahydrofolate + Nicotinamide adenine dinucleotide phosphate <-> 2 proton + 5,10-Methylenetetrahydrofolate + Nicotinamide adenine dinucleotide phosphate - reduced in the cytosol. methylenetetrahydrofolate reductase NADPH2 (EC 1.5.1.20), encoded by g.239981.CDS.1568.
- 5,10-Methylenetetrahydrofolate + Nicotinamide adenine dinucleotide phosphate <-> 5,10-Methenyltetrahydrofolate + Nicotinamide adenine dinucleotide phosphate - reduced in the cytosol. Methylenetetrahydrofolate Dehydrogenase (NADP) (EC 1.5.1.5), encoded by g.239981.CDS.155 and g.239981.CDS.155.
- GTP + Water -> Formamidopyrimidine nucleoside triphosphate in the cytosol. GTP 7, 8-8, 9-Dihydrolase (EC 3.5.4.16), encoded by g.239981.CDS.180.
- Formamidopyrimidine nucleoside triphosphate + Water -> 2,5-Diaminopyrimidine nucleoside triphosphate + Formate + proton in the cytosol. Formamidopyrimidine Nucleoside Triphosphate 7, 8-8, 9-Dihydrolase (EC 3.5.4.16), encoded by g.239981.CDS.180.
- 2,5-Diaminopyrimidine nucleoside triphosphate -> 2,5-Diamino-6-(5-triphosphoryl-3,4-trihydroxy-2-oxopentyl)- amino-4-oxopyrimidine in the cytosol. GTP 7, 8-8, 9-Dihydrolase (EC 3.5.4.16), encoded by g.239981.CDS.180.
- 7,8-dihydroneopterin 3-triphosphate(4-) + Water -> 2,5-Diamino-6-(5-triphosphoryl-3,4-trihydroxy-2-oxopentyl)- amino-4-oxopyrimidine in the cytosol. 2-Amino-4-Hydroxy-6- (Erythro-1, 2, 3-Trihydroxypropyl) Dihydropteridine Triphosphate 7, 8-8, 9-Dihydrolase (EC 3.5.4.16), encoded by g.239981.CDS.180.

Genes: g.239981.CDS.997, g.239981.CDS.1721, g.239981.CDS.880, g.239981.CDS.785, g.239981.CDS.838, g.239981.CDS.580, g.239981.CDS.65, g.239981.CDS.758, g.239981.CDS.1501, g.239981.CDS.1544, g.239981.CDS.1568, g.239981.CDS.155, g.239981.CDS.180